# Carbohydrate metabolism > plastidial glycolysis > triosephosphate isomerase

Organism: Zea mays
Source: MapMan bin assignment (PLAZA 5.0)

Genes assigned to this bin (2):
- LOC100191222 (Triosephosphate isomerase)
- LOC100193000 (uncharacterized LOC100193000)

Identifier: 3.12.3
Parent bin: Carbohydrate metabolism > plastidial glycolysis
